Formaldehyde assimilation via RuMP pathway in Macrococcus epidermidis

Class: One-carbon metabolism. Proteins placed by automatic annotation (unreviewed entries).

Sub-pathway: D-fructose 6-phosphate from D-ribulose 5-phosphate and formaldehyde
Step 1 of 2: 3-hexulose-6-phosphate synthase (EC 4.1.2.43). Genes: hxlA (BHU61_07865, A0A327ZQP0)
  D-ribulose 5-phosphate + formaldehyde = D-arabino-hex-3-ulose 6-phosphate [RHEA:25201]
